Organism: Solanum lycopersicum
Source: MapMan bin assignment (MapMan store resource 539)

Genes assigned to this bin (3):
- LOC101249258 (katanin p80 WD40 repeat-containing subunit B1 homolog KTN80.4)
- LOC101258313 (katanin p80 WD40 repeat-containing subunit B1 homolog KTN80.4-like)
- LOC101261287 (katanin p80 WD40 repeat-containing subunit B1 homolog KTN80.1)

MapMan bin: Cell division > cytokinesis > phragmoplast disassembly > Katanin ATP-dependent microtubule severing complex > regulatory component
Identifier: 13.4.4.2.2
Parent bin: Cell division > cytokinesis > phragmoplast disassembly > Katanin ATP-dependent microtubule severing complex
